# Mapk6
Organism: Mus musculus (translated from human by orthology)
Modification: phosphorylation
Evidence: text mining, prediction, high-throughput screens or automatic expansion of pathway diagrams; not curated as such by hand; the effect may be indirect
Protein name: Mitogen-activated protein kinase 6

Proteins and sites reported downstream:
1. Orc1: Thr203 [PhosphoNetworks]; Ser258 [PhosphoNetworks]
2. Pdlim5: Ser111 [PhosphoNetworks]; Ser137 [PhosphoNetworks]; Ser313 [PhosphoNetworks]; Ser359 [PhosphoNetworks]